Siroheme biosynthesis in Hemisphaericaspora subhashii

Class: Porphyrin-containing compound metabolism. Proteins placed by automatic annotation (unreviewed entries).

Other members. Genes: J8A68_000703 (A0A8J5QQD9)
